AGORA2 Kytococcus sedentarius 262 KSED: Galactose metabolism
Organism: Kytococcus sedentarius 262 KSED
4 reactions and 6 genes.
Reactions are grouped by the subsystem they have in other AGORA2 strains.

reaction | equation | compartment | EC | gene rule | PMID
UTP-Glucose-1-Phosphate Uridylyltransferase | D-Glucose 1-phosphate + H+ + UTP <-> Diphosphate + UDPglucose | cytoplasm | 2.7.7.9 | Kytococcus_sedentarius_262_KSED__.RAST.CDS.864 | -
UDPglucose 4-Epimerase | UDPglucose <-> UDP-D-galactose(2-) | cytoplasm | 5.1.3.2 | Kytococcus_sedentarius_262_KSED__.RAST.CDS.907 or Kytococcus_sedentarius_262_KSED__.RAST.CDS.22 | -
b-galactosidase | H2O + Lactose -> D-Galactose + D-glucose | cytoplasm | 3.2.1.23 | Kytococcus_sedentarius_262_KSED__.RAST.CDS.1661 or Kytococcus_sedentarius_262_KSED__.RAST.CDS.1497 | -
Galactokinase | ATP + D-Galactose -> ADP + D-galactopyranose 1-phosphate + H+ | cytoplasm | 2.7.1.6 | Kytococcus_sedentarius_262_KSED__.RAST.CDS.1400 | -

Genes: Kytococcus_sedentarius_262_KSED__.RAST.CDS.1400, Kytococcus_sedentarius_262_KSED__.RAST.CDS.864, Kytococcus_sedentarius_262_KSED__.RAST.CDS.1661, Kytococcus_sedentarius_262_KSED__.RAST.CDS.1497, Kytococcus_sedentarius_262_KSED__.RAST.CDS.907, Kytococcus_sedentarius_262_KSED__.RAST.CDS.22